Organism: Trypanosoma conorhini. Proteins placed by automatic annotation (unreviewed entries).

Other members. Genes: Tco025E_09343 (A0A422MXT0)

Pathway: L-alanine degradation via transaminase pathway (amino-acid degradation) in Trypanosoma conorhini.
